Metabolic network rhea_SCHPO of Schizosaccharomyces pombe (strain 972 / ATCC 24843) (Fission yeast): one group of reactions.

- oxalate--CoA ligase: diphosphate + AMP + oxalyl-CoA <=> CoA + ATP + oxalate [generic compartment 1]. Genes: pcs60
- long-chain-fatty-acid--CoA ligase: diphosphate + AMP + a long-chain fatty acyl-CoA <=> CoA + ATP + a long-chain fatty acid [generic compartment 1]. Genes: lcf1 or lcf2
- succinate--CoA ligase (ADP-forming): succinyl-CoA + ADP + phosphate <=> CoA + ATP + succinate [generic compartment 1]. Genes: SPOM_SPAC16E8.17C or lsc2
- acetate--CoA ligase: acetyl-CoA + diphosphate + AMP <=> CoA + ATP + acetate [generic compartment 1]. Genes: acs1

Group: Ligases: forming carbon-sulfur bonds (EC 6.2)
